A KEGG organism pathway
Organism: Borrelia venezuelensis (Prokaryotes > Bacteria > Spirochaetota > Borrelia)
Genes are placed on KEGG's reference pathway by orthology. The organism may not use every step.

## Reactions
  N-Succinyl-LL-2,6-diaminoheptanedioate => LL-2,6-Diaminoheptanedioate. N-Succinyl-LL-2,6-diaminoheptanedioate + H2O <=> Succinate + LL-2,6-Diaminoheptanedioate (R02734, EC 3.5.1.18). Catalysed by succinyl-diaminopimelate desuccinylase: bvRMA01_000572.
  meso-2,6-Diaminoheptanedioate => UDP-N-acetylmuramoyl-L-alanyl-gamma-D-glutamyl-meso-2,6-diaminopimelate. ATP + UDP-N-acetylmuramoyl-L-alanyl-D-glutamate + meso-2,6-Diaminoheptanedioate <=> ADP + Orthophosphate + UDP-N-acetylmuramoyl-L-alanyl-gamma-D-glutamyl-meso-2,6-diaminopimelate (R02788, EC 6.3.2.13). Catalysed by UDP-N-acetylmuramoyl-L-alanyl-D-glutamate--2,6-diaminopimelate ligase: bvRMA01_000193.
  UDP-N-acetylmuramoyl-L-alanyl-gamma-D-glutamyl-meso-2,6-diaminopimelate => UDP-N-acetylmuramoyl-L-alanyl-D-glutamyl-6-carboxy-L-lysyl-D-alanyl-D-alanine. ATP + UDP-N-acetylmuramoyl-L-alanyl-gamma-D-glutamyl-meso-2,6-diaminopimelate + D-Alanyl-D-alanine <=> ADP + Orthophosphate + UDP-N-acetylmuramoyl-L-alanyl-D-glutamyl-6-carboxy-L-lysyl-D-alanyl-D-alanine (R04617, EC 6.3.2.10). Catalysed by UDP-N-acetylmuramoyl-tripeptide--D-alanyl-D-alanine ligase: murF (bvRMA01_000302).

Name of this pathway: Lysine biosynthesis - Borrelia venezuelensis
KEGG pathway bvw00300
Class: Metabolism > Amino acid metabolism
